Salmonella enterica subsp. enterica serovar Enteritidis str. EC20120240

Carbohydrate-active enzymes of this genome, by CAZy family (locus or protein name [GenBank protein]).
Taxonomy ID: 1412546
Lineage: cellular organisms; Bacteria; Pseudomonadati; Pseudomonadota; Gammaproteobacteria; Enterobacterales; Enterobacteriaceae; Salmonella; Salmonella enterica; Salmonella enterica subsp. enterica; Salmonella enterica subsp. enterica serovar Enteritidis
Glycoside Hydrolases (GH) in 46 proteins; GlycosylTransferases (GT) in 43 proteins; Carbohydrate Esterases (CE) in 3 proteins; Carbohydrate-Binding Modules (CBM) in 12 proteins

GH1 (2): AV24_20640 [AHR98697.1]; AV24_16505 [AHR97994.1]
GH3 (2): AV24_10635 [AHR96993.1]; AV24_12210 [AHR97264.1]
GH4 (2): AV24_23505 [AHR99159.1]; AV24_09975 [AHR96880.1]
GH8 (1): AV24_19705 [AHR98539.1]
GH13 (4): AV24_06065 [AHR96207.1]; AV24_20000 (MalS) [AHR98589.1]; AV24_24245 [AHR99287.1]; AV24_08665 [AHR96648.1]
GH18+CBM5 (1): AV24_00095 [AHR95199.1]
GH19 (1): AV24_06715 (fragment) [AHR96318.1]
GH19+CBM73 (1): AV24_01365 [AHR95420.1]
GH23 (5): AV24_07165 (EmtA) [AHR96391.1]; AV24_25035 [AHR99407.1]; AV24_14480 [AHR97641.1]; AV24_15510 [AHR97817.1]; AV24_16885 (MltC) [AHR98056.1]
GH23+CBM50+CBM50 (1): AV24_01500 (MltD) [AHR95441.1]
GH24 (2): AV24_19630 (fragment) [AHR98527.1]; AV24_06625 [AHR96305.1]
GH31 (3): AV24_00230 [AHR95222.1]; AV24_20470 [AHR98675.1]; AV24_21980 [AHR98911.1]
GH33 (1): AV24_10385 [AHR96953.1]
GH37 (2): AV24_19620 (TreF) [AHR98525.1]; AV24_07180 (TreA) [AHR96394.1]
GH43 (1): AV24_00880 [AHR95332.1]
GH73 (2): AV24_19990 [AHR98588.1]; AV24_10790 (FlgJ) [AHR97021.1]
GH77 (1): AV24_19145 (MalQ) [AHR98438.1]
GH102 (1): AV24_16145 (MltA) [AHR97932.1]
GH103 (1): AV24_15255 [AHR97769.1]
GH105 (1): AV24_06350 [AHR96254.1]
GH108 (2): AV24_08120 [AHR96549.1]; AV24_00085 [AHR95197.1]
GH127 (1): AV24_20080 [AHR98604.1]
GH186 (2): AV24_10970 (MdoG) [AHR97053.1]; AV24_08310 (MdoD) [AHR96583.2]
GHnc (1): AV24_20760 [AHR98716.1]
GT1 (1): AV24_14915 [AHR97715.1]
GT2 (10): AV24_03005 [AHR95706.1]; AV24_11915 [AHR97211.1]; AV24_19715 (BcsA) [AHR98541.1]; AV24_11935 [AHR97215.1]; AV24_12880 [AHR97377.1]; AV24_10965 [AHR97052.1]; AV24_11775 [AHR97184.1]; AV24_20250 [AHR98634.1]; AV24_11785 [AHR97186.1]; AV24_13445 (short fragment) [AHR97473.1]
GT4 (6): AV24_20285 [AHR98641.1]; AV24_11860 [AHR97200.1]; AV24_11780 [AHR97185.1]; AV24_11890 [AHR97206.1]; AV24_20310 [AHR98646.1]; AV24_20325 [AHR98649.1]
GT5 (1): AV24_19250 (GlgA) [AHR98459.1]
GT8 (2): AV24_20300 [AHR98644.1]; AV24_20305 [AHR98645.1]
GT9 (3): AV24_20330 [AHR98650.1]; AV24_20275 [AHR98639.1]; AV24_20270 [AHR98638.1]
GT19 (1): AV24_01345 (LpxB) [AHR95416.1]
GT20 (1): AV24_06255 [AHR96238.1]
GT26 (1): AV24_21460 [AHR98834.1]
GT28 (1): AV24_00760 (MurG) [AHR95310.1]
GT30 (1): AV24_20335 [AHR98651.1]
GT35 (2): AV24_19150 [AHR98439.1]; AV24_19245 [AHR98458.1]
GT51 (4): AV24_18075 (MtgA) [AHR98258.1]; AV24_14265 [AHR97605.1]; AV24_19030 (MrcA) [AHR98418.1]; AV24_01130 (MrcB) [AHR95375.1]
GT56 (1): AV24_21450 [AHR98832.1]
GT73 (1): AV24_20290 [AHR98642.1]
GT83 (1): AV24_12895 (ArnT) [AHR97380.1]
GT119 (2): AV24_00755 [AHR95309.1]; AV24_03415 [AHR95779.1]
GT120 (1): AV24_21455 [AHR98833.1]
GT121 (1): AV24_20280 [AHR98640.1]
GTnc (2): AV24_11925 [AHR97213.1]; AV24_22780 [AHR99041.1]
CE8 (1): AV24_04195 [AHR95899.1]
CE9 (1): AV24_03670 (NagA) [AHR95815.1]
CE11 (1): AV24_00790 (LpxC) [AHR95316.1]
CBM34+GH13 (1): AV24_02170 [AHR95557.1]
CBM48+GH13 (4): AV24_08660 [AHR96647.1]; AV24_19265 [AHR98462.1]; AV24_19260 [AHR98461.1]; AV24_08670 [AHR96649.1]
CBM50 (4): AV24_15755 (NlpD) [AHR97863.1]; AV24_16430 [AHR97980.1]; AV24_06460 [AHR96275.1]; AV24_15035 [AHR97736.1]